L-arginine degradation I (arginase pathway)

Organism: Rosa chinensis
Source: RchinensisCyc enzyme list, placed on PMN pathways by enzyme name (computationally predicted pathway/genome database)

Identifier: ARGASEDEG-PWY
Synonyms: L-arginase degradative pathway; L-glutamate biosynthesis
Pathway class: L-arginine Degradation; L-glutamate Biosynthesis
Evidence in the reference record: computational

Summary (from the reference record of this pathway):
General Background Arginase-mediated L-arginine degradation is widely distributed in the biosphere, and is found in all primary kingdoms [PMID 8759304]. The first step in this process, catalyzed by the enzyme arginase, is the hydrolysis of L-arginine to form L-ornithine and urea. There are many variations of the arginase pathway, since the fate of the products of the arginase reaction may be different in different organisms. Variants of arginase-based L-arginine-degradation pathways include arginine degradation I (arginase pathway), arginine degradation VI (arginase 2 pathway), and arginine degradation VII (arginase 3 pathway). About This Pathway This variant is the "classical" arginase pathway, having the widest distribution. The pathway is found in mammals as well as many bacteria. In this pathway L-arginine is converted into L-glutamate in a series of three steps; following the initial step, catalyzed by arginase, L-ornithine is converted to L-glutamate γ-semialdehyde by ornithine aminotransferase (OAT). L-glutamate γ-semialdehyde undergoes a spontaneous conversion to (S)-1-pyrroline-5-carboxylate, which is then converted in the third step, catalyzed by Δ-1-pyrroline-5-carboxylate dehydrogenase, to L-glutamate. In a subsequent step glutamate dehydrogenase (GDH) removes the amino group from L-glutamate, generating 2-oxoglutarate, which is fed to the TCA cycle (see glutamate degradation I). Such conversion into L-glutamate is a common route for the degradation of amino acids, including L-glutamine, L-histidine, and L-proline (see the pathways glutamine degradation I, histidine degradation I and proline degradation). In mammals, the enzymes catalyzing the reactions of this pathway are present in the mitochondrial matrix. There are two isoforms of mammalian arginases - a mitochondrial form, including the humane arginase type 2, and a cytosolic form, which includes the human arginase type 1. The cytosolic arginases, however, are believed to be involved mostly in the urea cycle (see urea cycle) [PMID 6408859], although this notion has been questioned [PMID 15050972]. Human arginases were found in many tissues, including kidney and prostate, brain, skeletal muscle, placenta, lung, mammary gland, macrophage, uterus, testis, and gut [PMID 9256072, 15050972]. In prokaryotes, this pathway is used for the catabolism of L-arginine as either a carbon or a nitrogen source. Arginases have been detected in and characterized from several species, including bacilii [PMID 2029528, 7540694], agrobacteria [PMID 3758074, 3957872], cyanobacteria [PMID 100070, 10648527], Proteus spp. [PMID 4579440], Thermus aquaticus [PMID 64178], and mycobacteria [PMID 13192096]. However, in most of these cases the fate of L-ornithine is not known [PMID 3534538]. In some cases L-arginine can can be utilized by the organism as both carbon and nitrogen source, while in others it is used only as a nitrogen source. In addition, some organisms possess the enzyme urease, which converts the urea formed by arginase into carbon monoxide and ammonia, a favorite nitrogen source. In some strains, such as Bacillus licheniformis, the pathway is subject to strong catabolite repression during growth on glucose [PMID 5674049]. In some strains, the pathway is also subject to nitrogen catabolite repression. Such regulation is species specific and is not universal [PMID 6124533]. Although this pathway was not originally believed to act in plants, later studies provided evidence for its existence [PMID 18419821, 18621980]. For example, in Pinus sylvestris (Scots pine), this pathway appears to be required to provide the glutamate that is needed for glutamine biosynthesis during the early stages of seed germination [PMID 18621980]. However, further work will be required to determine if this is the only pathway that operates in plants, or whether additional pathways such as arginine degradation VI (arginase 2 pathway) can also contribute to arginine degradation [PMID 18419821, 9576796].

Reaction steps:
1. H2O + L-arginine => urea + L-ornithine (EC 3.5.3.1; ARGINASE-RXN)
   enzyme: arginase, encoded by RcHm_v2.0_Chr1g0349751, RcHm_v2.0_Chr1g0349761, RcHm_v2.0_Chr1g0349771
2. L-ornithine + 2-oxoglutarate => L-glutamate + L-glutamate 5-semialdehyde (EC 2.6.1.13; ORNITHINE-GLU-AMINOTRANSFERASE-RXN)
   enzyme: ornithine aminotransferase, encoded by RcHm_v2.0_Chr5g0014471, RcHm_v2.0_Chr2g0108711
3. L-glutamate 5-semialdehyde + H2O + NAD+ => L-glutamate + NADH + 2 H+ (EC 1.2.1.88; RXN-14116)
   no enzyme is linked to this step in the database

Genes (5): RcHm_v2.0_Chr1g0349751, RcHm_v2.0_Chr1g0349761, RcHm_v2.0_Chr1g0349771, RcHm_v2.0_Chr5g0014471, RcHm_v2.0_Chr2g0108711
